MapMan bin: Chromatin organisation > organelle machinery > SWI-B chromatin-remodeling complexes
Species: Lotus japonicus
Database: MapMan bin assignment (PLAZA 5.0)
Identifier: 12.6.1
Parent bin: Chromatin organisation > organelle machinery
Child terms with annotated genes: Chromatin organisation > organelle machinery > SWI-B chromatin-remodeling complexes > component SWIB (2)

Chromatin organisation > organelle machinery > SWI-B chromatin-remodeling complexes > component SWIB (2):
- Lj1g0012448
- Lj2g0023362
